EMBL GEMs Streptococcus plurextorum DSM 22810: Murein Recycling
Organism: Streptococcus plurextorum DSM 22810
3 reactions.
The model file names no subsystems; reactions are grouped by the subsystem or pathway that their identifiers have in BiGG, VMH, KEGG or MetaCyc, so a group may be only a fragment of its pathway.

1. Murein D,D-endopeptidase (murein4px4p) (periplasm)
   H2O + Two disacharide linked murein units, tetrapeptide corsslinked tetrapeptide (A2pm->D-ala) (middle of chain) → Two linked disacharide tetrapeptide murein units (uncrosslinked, middle of chain)  (periplasm)

2. Murein lytic transglycosylase (murein4p4p) (periplasm)
   Two linked disacharide tetrapeptide murein units (uncrosslinked, middle of chain) → 2 N-Acetyl-D-glucosamine(anhydrous)N-Acetylmuramyl-tetrapeptide  (periplasm)

3. N-Acetyl-D-glucosamine(anhydrous)N-Acetylmuramyl-tetrapeptide amidase (periplasm)
   N-Acetyl-D-glucosamine(anhydrous)N-Acetylmuramyl-tetrapeptide + H2O → L-alanine-D-glutamate-meso-2,6-diaminoheptanedioate-D-alanine + N-Acetyl-D-glucosamine(anhydrous)N-Acetylmuramic acid  (periplasm)